Pathway: cAMP signaling pathway - Castor canadensis (American beaver)
KEGG pathway ccan04024
Organism: Castor canadensis (American beaver) (Eukaryotes > Animals > Mammals > Rodents)
Projected from a reference pathway through KEGG orthologs, so not all of it need apply to this organism.
Class: Environmental Information Processing > Signal transduction

## Interactions and regulation (reference wiring, genes placed by orthology)
- Prostaglandin I2 activates Adrb1 group (Adrb1, Adrb2, Drd1, Drd5, Adora2a, Htr4, Htr6, Ptger2, Adcyap1r1, Vipr2, Crhr1, Crhr2, Lhcgr, Mc2r, Glp1r, Gpr119, Fshr, Gipr, Npr1, 109680770 [TSHR]).
- Adrb1 group activates Gnas/109692786 [GNAS].
- Gnas/109692786 [GNAS] activates Adcy1 group (Adcy1, Adcy2, Adcy3, Adcy4, Adcy5, Adcy6, Adcy7, Adcy8, 109681681 [ADCY9], 109681696 [ADCY9]).
- Adcy1 group activates 3',5'-Cyclic AMP.
- 3',5'-Cyclic AMP activates Hcn2/Hcn4/109692263 [HCN2], Cnga1 group (Cnga1, Cnga2, Cnga3, Cnga4, Cngb1, Cngb3), Rapgef3/Rapgef4, Prkaca/Prkacb/109688701 [PKA] and Popdc1/Popdc2/Popdc3.
- Rapgef3/Rapgef4 activates Rras/Rras2, Mapk9/Mapk8/Mapk10 and Rap1a/Rap1b.
- Rras/Rras2 activates Pld2/Pld1 and Plce1.
- Plce1 activates Diacylglycerol and D-myo-Inositol 1,4,5-trisphosphate.
- Pld2/Pld1 activates Phosphatidate.
- Rap1a/Rap1b activates Plce1, Tiam1, Vav2/Vav1/109676146 [VAV], Arap3, Pik3cd group (Pik3cd, Pik3ca, Pik3r3, Pik3r1, 109682554 [PIK3R1_2_3]), Braf/109682021 [BRAF] and Raf1.
- Vav2/Vav1/109676146 [VAV] activates Rac1/Rac2/Rac3.
- Tiam1 activates Rac1/Rac2/Rac3.
- Arap3 inhibits Rhoa/109690388 [RHOA].
- Braf/109682021 [BRAF] activates Map2k1/Map2k2 by phosphorylation.
- Map2k1/Map2k2 activates Mapk3/Mapk1 by phosphorylation.
- Mapk3/Mapk1 activates Creb1 group (Creb1, Creb3l3, Creb3l4, Creb3l1, Creb3, Creb3l2, 109676751 [CREB5]) by phosphorylation.
- Creb1 group induces expression of Bdnf, Fos and Jun.
- Raf1 activates Map2k1/Map2k2 by phosphorylation.
- Pik3cd group indirectly activates Akt3/Akt2/Akt1.
- Prkaca/Prkacb/109688701 [PKA] activates Sox9 and Orai1.
- Prkaca/Prkacb/109688701 [PKA] inhibits Bad, Rhoa/109690388 [RHOA], Nfatc1, Gli3 and Raf1 by phosphorylation.
- Prkaca/Prkacb/109688701 [PKA] activates Ppp1r1b, the complex of Crebbp/Ep300 + Creb1 group, the complex of Nfkb1/Rela + Nfkbia, Ppara, Pln, Ryr2, Grin1 group (Grin1, Grin2b, Grin2c, Grin3a, Grin3b), Gria1/Gria2/Gria4, Cftr, Fxyd1, Slc9a1, Atp2b3 group (Atp2b3, Atp2b2, Atp2b1, Atp2b4), Cacna1d/Cacna1f/Cacna1s, Pde3a group (Pde3a, Pde3b, Pde4c, Pde4a, Pde4d, Pde4b, Pde10a), Lipe and Tnni3 by phosphorylation.
- Ppp1r1b inhibits Ppp1cb/Ppp1cc/Ppp1ca.
- Ppp1cb/Ppp1cc/Ppp1ca inhibits Creb1 group.
- Gli3 induces expression of Gli1, Ptch1 and Hhip.
- Nfatc1 induces expression of F2r.
- Ppara induces expression of Acox1/Acox3.
- Sox9 induces expression of Amh.
- Rhoa/109690388 [RHOA] activates Rock1/Rock2.
- Rock1/Rock2 inhibits Ppp1r12a by phosphorylation.
- Ppp1r12a inhibits Myl9 by dephosphorylation.
- Fxyd1 binds Atp1a1 group (Atp1a1, Atp1a3, Atp1a4, Atp1a2, Atp1b2, Atp1b1, Atp1b4, Atp1b3, Fxyd2).
- Popdc1/Popdc2/Popdc3 binds Kcnk2.
- Oleoylethanolamide activates Adrb1 group.
- L-Adrenaline activates Adrb1 group and Adrb2 group (Adrb2, Htr1b, Htr1a, Htr1d, Htr1f, Htr1e, Chrm1, Chrm2, Drd2, Gabbr2, Gabbr1, Adora1, Ednra, Npy1r, Sstr1, Sstr2, Sstr5, Hcar1, Hcar2, Sucnr1, Ptger3, Ghsr, 109689119 [FFAR2], 109689426 [FFAR2], 109674569 [OXTR]).
- Adrb2 group activates Gnai3/Gnai2/Gnai1.
- Gnai3/Gnai2/Gnai1 inhibits Adcy1 group.
- Vip activates Adrb1 group.
- Gcg activates Adrb1 group.
- Gpha2/Gphb5 activates Adrb1 group.
- L-Noradrenaline activates Adrb1 group and Adrb2 group.
- Cga/Tshb activates Adrb1 group.
- Gip activates Adrb1 group.
- Nppa activates Adrb1 group.
- Crh activates Adrb1 group.
- Cga/Fshb activates Adrb1 group.
- Adcyap1 activates Adrb1 group.
- Pomc activates Adrb1 group.
- Cga/Lhb activates Adrb1 group.
- Serotonin activates Adrb1 group and Adrb2 group.
- HCO3- activates Adcy10.
- Adcy10 activates 3',5'-Cyclic AMP.
- Calcium cation activates Adcy10.
- Dopamine activates Adrb1 group and Adrb2 group.
- 3-Hydroxyoctanoate activates Adrb2 group.
- 4-Aminobutanoate activates Adrb2 group.
- Edn1/Edn2/Edn3 activates Adrb2 group.
- (S)-Lactate activates Adrb2 group.
- Sst activates Adrb2 group.
- Adenosine activates Adrb1 group and Adrb2 group.
- Acetylcholine activates Adrb2 group.
- (R)-3-Hydroxybutanoate activates Adrb2 group.
- Succinate activates Adrb2 group.
- Prostaglandin E2 activates Adrb1 group and Adrb2 group.
- Npy activates Adrb2 group.
- Ghrl activates Adrb2 group.
- Oxt activates Adrb2 group.
- Calcium cation activates Calml4 group (Calml4, Calm3, Calml6, Calm2, Calm1, Calml5, Calml3, 109674302 [CALM], 109674958 [CALM], 109680203 [CALM], 109691756 [CALM], 109700908 [CALM]).
- Calml4 group activates Adcy1 group.
- Camk2d group (Camk2d, Camk2b, Camk2a, Camk2g, Camk4) inhibits Adcy1 group.
- Camk2d group inhibits Pde3a group by phosphorylation.
- Nfkb1/Rela induces expression of Amh.

## Genes
- Acox1 (109683482): peroxisomal acyl-coenzyme A oxidase 1 isoform X1 [K00232; EC 1.3.3.6]
- Acox3 (109687438): LOW QUALITY PROTEIN: peroxisomal acyl-coenzyme A oxidase 3 [K00232; EC 1.3.3.6]
- Pik3cd (109681900): phosphatidylinositol 4,5-bisphosphate 3-kinase catalytic subunit delta isoform isoform X1 [K00922; EC 2.7.1.153]
- Pik3ca (109689664): phosphatidylinositol 4,5-bisphosphate 3-kinase catalytic subunit alpha isoform isoform X1 [K00922; EC 2.7.1.153]
- Pld2 (109684749): LOW QUALITY PROTEIN: phospholipase D2 [K01115; EC 3.1.4.4]
- Pld1 (109694743): phospholipase D1 [K01115; EC 3.1.4.4]
- Fxyd2 (109697518): sodium/potassium-transporting ATPase subunit gamma [K01538]
- Atp1a1 (109681948): sodium/potassium-transporting ATPase subunit alpha-1 [K01539; EC 7.2.2.13]
- Atp1a3 (109688512): sodium/potassium-transporting ATPase subunit alpha-3 isoform X1 [K01539; EC 7.2.2.13]
- Atp1a4 (109690073): sodium/potassium-transporting ATPase subunit alpha-4 isoform X1 [K01539; EC 7.2.2.13]
- Atp1a2 (109690076): sodium/potassium-transporting ATPase subunit alpha-2 isoform X1 [K01539; EC 7.2.2.13]
- Atp1b2 (109674190): sodium/potassium-transporting ATPase subunit beta-2 isoform X1 [K01540]
- Atp1b1 (109687402): sodium/potassium-transporting ATPase subunit beta-1 [K01540]
- Atp1b4 (109698509): protein ATP1B4 isoform X1 [K01540]
- Atp1b3 (109699815): sodium/potassium-transporting ATPase subunit beta-3 [K01540]
- Bad (109683261): bcl2-associated agonist of cell death [K02158]
- 109674302: calmodulin-alpha-like [K02183]
- 109674958: serine/threonine-protein phosphatase with EF-hands 1-like [K02183]
- 109680203: calmodulin-alpha-like [K02183]
- Calml4 (109688234): calmodulin-like protein 4 [K02183]
- Calm3 (109691221): calmodulin [K02183]
- Calml6 (109691449): LOW QUALITY PROTEIN: calmodulin-like protein 6 [K02183]
- 109691756: calmodulin-alpha-like [K02183]
- Calm2 (109696281): calmodulin [K02183]
- Calm1 (109699140): calmodulin [K02183]
- Calml5 (109700840): calmodulin-like protein 5 [K02183]
- Calml3 (109700844): calmodulin-like protein 3 [K02183]
- 109700908: calmodulin [K02183]
- Nfkb1 (109682963): nuclear factor NF-kappa-B p105 subunit [K02580]
- Pik3r3 (109682432): phosphatidylinositol 3-kinase regulatory subunit gamma [K02649]
- 109682554: phosphatidylinositol 3-kinase regulatory subunit beta [K02649]
- Pik3r1 (109694666): phosphatidylinositol 3-kinase regulatory subunit alpha isoform X1 [K02649]
- F2r (109701102): LOW QUALITY PROTEIN: proteinase-activated receptor 1 [K03914]
- Chrm1 (109693848): muscarinic acetylcholine receptor M1 [K04129]
- Chrm2 (109677776): muscarinic acetylcholine receptor M2 [K04130]
- Adrb1 (109678400): beta-1 adrenergic receptor [K04141]
- Adrb2 (109699099): beta-2 adrenergic receptor [K04142]
- Drd1 (109691228): D(1A) dopamine receptor [K04144]
- Drd2 (109684952): D(2) dopamine receptor isoform X1 [K04145]
- Htr1b (109677115): 5-hydroxytryptamine receptor 1B [K04153]
- Htr1a (109678848): 5-hydroxytryptamine receptor 1A [K04153]
- Htr1d (109681848): 5-hydroxytryptamine receptor 1D [K04153]
- Htr1f (109702330): 5-hydroxytryptamine receptor 1F [K04153]
- Htr1e (109703341): 5-hydroxytryptamine receptor 1E [K04153]
- Htr4 (109676489): 5-hydroxytryptamine receptor 4 [K04160]
- Htr6 (109687470): 5-hydroxytryptamine receptor 6 [K04162]
- Ednra (109697650): endothelin-1 receptor [K04197]
- Mc2r (109699704): adrenocorticotropic hormone receptor [K04200]
- Npy1r (109676653): neuropeptide Y receptor type 1 [K04204]
- Sstr1 (109696723): somatostatin receptor type 1 [K04217]
- Sstr2 (109684557): somatostatin receptor type 2 [K04218]
- Sstr5 (109694432): somatostatin receptor type 5 [K04221]
- 109674569: LOW QUALITY PROTEIN: oxytocin receptor-like [K04229]
- Fshr (109678035): LOW QUALITY PROTEIN: follicle-stimulating hormone receptor [K04247]
- Lhcgr (109678625): lutropin-choriogonadotropic hormone receptor [K04248]
- 109680770: thyrotropin receptor [K04249]
- Ptger2 (109683947): prostaglandin E2 receptor EP2 subtype [K04259]
- Ptger3 (109703166): prostaglandin E2 receptor EP3 subtype [K04260]
- Adora1 (109686310): adenosine receptor A1 isoform X1 [K04265]
- Adora2a (109690509): adenosine receptor A2a [K04266]
- Ghsr (109694744): growth hormone secretagogue receptor type 1 [K04284]
- 109689119: free fatty acid receptor 2 [K04328]
- 109689426: LOW QUALITY PROTEIN: free fatty acid receptor 2-like [K04328]
- Prkaca (109681298): cAMP-dependent protein kinase catalytic subunit alpha [K04345; EC 2.7.11.11]
- 109688701: cAMP-dependent protein kinase catalytic subunit beta [K04345; EC 2.7.11.11]
- Prkacb (109688706): cAMP-dependent protein kinase catalytic subunit beta-like [K04345; EC 2.7.11.11]
- Rapgef4 (109687932): rap guanine nucleotide exchange factor 4 isoform X1 [K04351]
- Rap1a (109695156): ras-related protein Rap-1A [K04353]
- Bdnf (109695020): LOW QUALITY PROTEIN: brain-derived neurotrophic factor [K04355]
- 109682021: serine\/threonine-protein kinase B-raf isoform X1 [K04365; EC 2.7.11.1]
- Braf (109698982): LOW QUALITY PROTEIN: serine\/threonine-protein kinase B-raf-like [K04365; EC 2.7.11.1]
- Raf1 (109694940): RAF proto-oncogene serine/threonine-protein kinase isoform X1 [K04366; EC 2.7.11.1]
- Map2k1 (109687824): dual specificity mitogen-activated protein kinase kinase 1 isoform X1 [K04368; EC 2.7.12.2]
- Map2k2 (109687808): dual specificity mitogen-activated protein kinase kinase 2 isoform X1 [K04369; EC 2.7.12.2]
- Mapk3 (109683259): mitogen-activated protein kinase 3 [K04371; EC 2.7.11.24]
- Mapk1 (109684381): mitogen-activated protein kinase 1 isoform X1 [K04371; EC 2.7.11.24]
- Fos (109694000): proto-oncogene c-Fos [K04379]
- Rac1 (109692922): ras-related C3 botulinum toxin substrate 1 [K04392]
- Mapk9 (109686728): mitogen-activated protein kinase 9 isoform X1 [K04440; EC 2.7.11.24]
- Mapk8 (109686738): mitogen-activated protein kinase 8 isoform X1 [K04440; EC 2.7.11.24]
- Mapk10 (109703004): mitogen-activated protein kinase 10-like [K04440; EC 2.7.11.24]
- Nfatc1 (109686431): nuclear factor of activated T-cells, cytoplasmic 1 isoform X1 [K04446]
- Jun (109700777): transcription factor AP-1 [K04448]
- Akt3 (109686235): RAC-gamma serine/threonine-protein kinase [K04456; EC 2.7.11.1]
- Akt2 (109688536): RAC-beta serine/threonine-protein kinase isoform X1 [K04456; EC 2.7.11.1]
- Akt1 (109691810): RAC-alpha serine/threonine-protein kinase isoform X1 [K04456; EC 2.7.11.1]
- Crebbp (109681682): CREB-binding protein isoform X1 [K04498; EC 2.3.1.48]
- Ep300 (109690951): histone acetyltransferase p300 [K04498; EC 2.3.1.48]
- 109690388: transforming protein RhoA-like isoform X1 [K04513]
- Rhoa (109697844): transforming protein RhoA [K04513]
- Rock1 (109689990): rho-associated protein kinase 1 isoform X1 [K04514; EC 2.7.11.39]
- Camk2d (109685908): calcium\/calmodulin-dependent protein kinase type II subunit delta isoform X1 [K04515; EC 2.7.11.17]
- Camk2b (109685909): calcium\/calmodulin-dependent protein kinase type II subunit beta isoform X1 [K04515; EC 2.7.11.17]
- Camk2a (109690704): calcium/calmodulin-dependent protein kinase type II subunit alpha isoform X1 [K04515; EC 2.7.11.17]
- Camk2g (109696394): calcium\/calmodulin-dependent protein kinase type II subunit gamma isoform X1 [K04515; EC 2.7.11.17]
- Crhr1 (109684802): corticotropin-releasing factor receptor 1 isoform X1 [K04578]
- Crhr2 (109681704): LOW QUALITY PROTEIN: corticotropin-releasing factor receptor 2 [K04579]
- Gipr (109692370): gastric inhibitory polypeptide receptor isoform X1 [K04580]
- Glp1r (109700966): glucagon-like peptide 1 receptor [K04581]
- Adcyap1r1 (109697012): pituitary adenylate cyclase-activating polypeptide type I receptor isoform X1 [K04587]
- Vipr2 (109700157): vasoactive intestinal polypeptide receptor 2 [K04590]
- Gabbr2 (109678437): gamma-aminobutyric acid type B receptor subunit 2 [K04615]
- Gabbr1 (109698540): gamma-aminobutyric acid type B receptor subunit 1 [K04615]
- Gnai3 (109688838): guanine nucleotide-binding protein G(k) subunit alpha [K04630]
- Gnai2 (109693226): guanine nucleotide-binding protein G(i) subunit alpha-2 [K04630]
- Gnai1 (109702253): guanine nucleotide-binding protein G(i) subunit alpha-1 [K04630]
- Gnas (109692784): guanine nucleotide-binding protein G(s) subunit alpha isoforms XLas isoform X1 [K04632]
- 109692786: guanine nucleotide-binding protein G(s) subunit alpha [K04632]
- Amh (109689925): muellerian-inhibiting factor [K04665]
- Nfkbia (109697260): NF-kappa-B inhibitor alpha [K04734]
- Rela (109687142): transcription factor p65 isoform X1 [K04735]
- Cacna1d (109674812): voltage-dependent L-type calcium channel subunit alpha-1D isoform X1 [K04851]
- Cacna1f (109697195): voltage-dependent L-type calcium channel subunit alpha-1F [K04853]
- Cacna1s (109696593): voltage-dependent L-type calcium channel subunit alpha-1S [K04857]
- Kcnk2 (109700240): potassium channel subfamily K member 2 isoform X1 [K04913]
- Cnga1 (109682882): cGMP-gated cation channel alpha-1 [K04948]
- Cnga2 (109675762): cyclic nucleotide-gated olfactory channel [K04949]
- Cnga3 (109676640): cyclic nucleotide-gated cation channel alpha-3 isoform X1 [K04950]
- Cnga4 (109699914): cyclic nucleotide-gated cation channel alpha-4 [K04951]
- Cngb1 (109687023): cyclic nucleotide-gated cation channel beta-1 [K04952]
- Cngb3 (109696208): LOW QUALITY PROTEIN: cyclic nucleotide-gated cation channel beta-3 [K04953]
- Hcn2 (109686087): potassium/sodium hyperpolarization-activated cyclic nucleotide-gated channel 2 [K04955]
- 109692263: potassium/sodium hyperpolarization-activated cyclic nucleotide-gated channel 2-like [K04955]
- Hcn4 (109687644): LOW QUALITY PROTEIN: potassium/sodium hyperpolarization-activated cyclic nucleotide-gated channel 4 [K04957]
- Ryr2 (109682314): LOW QUALITY PROTEIN: ryanodine receptor 2 [K04962]
- Cftr (109679300): cystic fibrosis transmembrane conductance regulator [K05031; EC 5.6.1.6]
- Gria1 (109677813): glutamate receptor 1 [K05197]
- Gria2 (109677927): glutamate receptor 2 isoform X1 [K05198]
- Gria4 (109676919): glutamate receptor 4 [K05200]
- Grin1 (109687368): glutamate receptor ionotropic, NMDA 1 [K05208]
- Grin2b (109679370): glutamate receptor ionotropic, NMDA 2B [K05210]
- Grin2c (109683576): glutamate receptor ionotropic, NMDA 2C [K05211]
- Grin3a (109696246): glutamate receptor ionotropic, NMDA 3A [K05213]
- Grin3b (109693664): glutamate receptor ionotropic, NMDA 3B isoform X1 [K05214]
- Edn3 (109701647): endothelin-3 [K05227]
- Pomc (109685682): proopiomelanocortin [K05228]
- Npy (109685586): neuropeptide Y [K05232]
- Sst (109700986): somatostatin [K05237]
- Oxt (109686527): oxytocin-neurophysin 1 [K05243]
- Fshb (109701465): follitropin subunit beta [K05250]
- Tshb (109682241): thyrotropin subunit beta [K05251]
- Ghrl (109688959): ghrelin [K05254]
- Crh (109701314): corticotropin-releasing hormone [K05256]
- Gip (109701139): gastric inhibitory polypeptide [K05258]
- Gcg (109696970): glucagon [K05259]
- Adcyap1 (109700857): pituitary adenylate cyclase-activating polypeptide [K05262]
- Vip (109693584): vasoactive intestinal peptide [K05264]
- Abcc4 (109698762): multidrug resistance-associated protein 4 isoform X1 [K05673]
- 109676146: guanine nucleotide exchange factor VAV [K05730]
- Vav2 (109695050): guanine nucleotide exchange factor VAV [K05730]
- Vav1 (109698717): guanine nucleotide exchange factor VAV [K05730]
- Tiam1 (109700897): T-lymphoma invasion and metastasis-inducing protein 1 isoform X1 [K05731]
- Slc9a1 (109698756): sodium/hydrogen exchanger 1 [K05742]
- Drd5 (109695699): D(1B) dopamine receptor [K05840]
- Atp2b3 (109681646): plasma membrane calcium-transporting ATPase 3 [K05850; EC 7.2.2.10]
- Atp2b2 (109688961): LOW QUALITY PROTEIN: plasma membrane calcium-transporting ATPase 2 [K05850; EC 7.2.2.10]
- Atp2b1 (109689491): plasma membrane calcium-transporting ATPase 1 isoform X1 [K05850; EC 7.2.2.10]
- Atp2b4 (109694277): plasma membrane calcium-transporting ATPase 4 isoform X1 [K05850; EC 7.2.2.10]
- Pln (109694787): cardiac phospholamban [K05852]
- 109681722: sarcoplasmic\/endoplasmic reticulum calcium ATPase 2-like [K05853; EC 7.2.2.10]
- Atp2a2 (109681743): sarcoplasmic/endoplasmic reticulum calcium ATPase 2 [K05853; EC 7.2.2.10]
- Atp2a1 (109683479): LOW QUALITY PROTEIN: sarcoplasmic/endoplasmic reticulum calcium ATPase 1 [K05853; EC 7.2.2.10]
- Atp2a3 (109694320): sarcoplasmic/endoplasmic reticulum calcium ATPase 3 isoform X1 [K05853; EC 7.2.2.10]
- Plce1 (109681766): 1-phosphatidylinositol 4,5-bisphosphate phosphodiesterase epsilon-1 isoform X1 [K05860; EC 3.1.4.11]
- Camk4 (109696025): calcium/calmodulin-dependent protein kinase type IV [K05869; EC 2.7.11.17]
- Creb1 (109691946): cyclic AMP-responsive element-binding protein 1 isoform X1 [K05870]
- Ptch1 (109683424): protein patched homolog 1 [K06225]
- Gli3 (109676337): transcriptional activator GLI3 isoform X1 [K06230]
- Hhip (109680504): hedgehog-interacting protein [K06231]
- Ppp1cb (109679334): serine/threonine-protein phosphatase PP1-beta catalytic subunit [K06269; EC 3.1.3.16]
- Ppp1cc (109685544): serine\/threonine-protein phosphatase PP1-gamma catalytic subunit-like [K06269; EC 3.1.3.16]
- Ppp1ca (109688628): serine/threonine-protein phosphatase PP1-alpha catalytic subunit [K06269; EC 3.1.3.16]
- Ppp1r12a (109697808): protein phosphatase 1 regulatory subunit 12A [K06270]
- Lipe (109691865): hormone-sensitive lipase isoform X1 [K07188; EC 3.1.1.79]
- Ppara (109699740): peroxisome proliferator-activated receptor alpha [K07294]
- Rras (109683851): ras-related protein R-Ras isoform X1 [K07829]
- Rras2 (109695442): ras-related protein R-Ras2 [K07830]
- Rap1b (109699305): Ras-related protein Rap-1B [K07836]
- Rac2 (109698248): ras-related C3 botulinum toxin substrate 2 isoform X1 [K07860]
- Rac3 (109702872): ras-related C3 botulinum toxin substrate 3 isoform X1 [K07861]
- Rapgef3 (109691611): Rap guanine nucleotide exchange factor 3 [K08014]
- Adcy1 (109694874): LOW QUALITY PROTEIN: adenylate cyclase type 1 [K08041; EC 4.6.1.1]
- Adcy2 (109695818): adenylate cyclase type 2 isoform X1 [K08042; EC 4.6.1.1]
- Adcy3 (109685686): LOW QUALITY PROTEIN: adenylate cyclase type 3 [K08043; EC 4.6.1.1]
- Adcy4 (109685852): adenylate cyclase type 4 isoform X1 [K08044; EC 4.6.1.1]
- Adcy5 (109701078): adenylate cyclase type 5 [K08045; EC 4.6.1.1]
- Adcy6 (109686365): LOW QUALITY PROTEIN: adenylate cyclase type 6 [K08046; EC 4.6.1.1]
- Adcy7 (109698373): LOW QUALITY PROTEIN: adenylate cyclase type 7 [K08047; EC 4.6.1.1]
- Adcy8 (109678665): LOW QUALITY PROTEIN: adenylate cyclase type 8 [K08048; EC 4.6.1.1]
- 109681681: adenylate cyclase type 9-like [K08049; EC 4.6.1.1]
- 109681696: adenylate cyclase type 9 [K08049; EC 4.6.1.1]
- Hcar1 (109683519): LOW QUALITY PROTEIN: hydroxycarboxylic acid receptor 1 [K08401]
- Hcar2 (109683520): hydroxycarboxylic acid receptor 2 [K08402]
- Gpr119 (109684850): glucose-dependent insulinotropic receptor [K08424]
- Lhb (109682662): LOW QUALITY PROTEIN: lutropin subunit beta [K08521]
- Cga (109675369): glycoprotein hormones alpha chain [K08522]
- 109676751: cyclic AMP-responsive element-binding protein 5 [K09047]
- Creb3l3 (109687810): LOW QUALITY PROTEIN: cyclic AMP-responsive element-binding protein 3-like protein 3 [K09048]
- Creb3l4 (109688048): cyclic AMP-responsive element-binding protein 3-like protein 4 isoform X1 [K09048]
- Creb3l1 (109692000): cyclic AMP-responsive element-binding protein 3-like protein 1 [K09048]
- Creb3 (109693373): cyclic AMP-responsive element-binding protein 3 [K09048]
- Creb3l2 (109700597): cyclic AMP-responsive element-binding protein 3-like protein 2 [K09048]
- Sucnr1 (109680628): succinate receptor 1 [K10042]
- Adcy10 (109696039): adenylate cyclase type 10 [K11265; EC 4.6.1.1]
- Tnni3 (109696273): troponin I, cardiac muscle [K12044]
- Npr1 (109688055): atrial natriuretic peptide receptor 1 isoform X1 [K12323; EC 4.6.1.2]
- Nppa (109697786): natriuretic peptides A [K12334]
- Arap3 (109681337): arf-GAP with Rho-GAP domain, ANK repeat and PH domain-containing protein 3 isoform X1 [K12490]
- Myl9 (109700175): myosin regulatory light chain 9 [K12755]
- Pde4c (109683686): cAMP-specific 3',5'-cyclic phosphodiesterase 4C [K13293; EC 3.1.4.53]
- Pde4a (109693175): cAMP-specific 3',5'-cyclic phosphodiesterase 4A isoform X1 [K13293; EC 3.1.4.53]
- Pde4d (109695956): cAMP-specific 3',5'-cyclic phosphodiesterase 4D isoform X1 [K13293; EC 3.1.4.53]
- Pde4b (109698472): cAMP-specific 3',5'-cyclic phosphodiesterase 4B isoform X1 [K13293; EC 3.1.4.53]
- Pde3b (109695445): cGMP-inhibited 3',5'-cyclic phosphodiesterase B [K13296; EC 3.1.4.17]
- Fxyd1 (109696865): phospholemman isoform X1 [K13360]
- Ppp1r1b (109695482): protein phosphatase 1 regulatory subunit 1B [K15494]
- Orai1 (109686395): calcium release-activated calcium channel protein 1 isoform X1 [K16056]
- Edn1 (109676387): endothelin-1 [K16366]
- Edn2 (109689230): endothelin-2 [K16367]
- Gli1 (109686379): zinc finger protein GLI1 isoform X1 [K16797]
- Rock2 (109684863): rho-associated protein kinase 2 isoform X1 [K17388; EC 2.7.11.39]
- Sox9 (109684555): transcription factor SOX9 (SOX group E) [K18435]
- Pde10a (109683066): cAMP and cAMP-inhibited cGMP 3',5'-cyclic phosphodiesterase 10A [K18438; EC 3.1.4.17, 3.1.4.35]
- Pde3a (109682209): cGMP-inhibited 3',5'-cyclic phosphodiesterase A [K19021; EC 3.1.4.17]
- Popdc1 (109697921): blood vessel epicardial substance isoform X1 [K21108]
- Gpha2 (109687167): glycoprotein hormone alpha-2 [K25483]
- Gphb5 (109703235): glycoprotein hormone beta-5 [K25484]
- Popdc2 (109694536): popeye domain-containing protein 2 [K26206]
- Popdc3 (109697253): popeye domain-containing protein 3 [K26207]
